Glutathione metabolism in Photorhabdus australis subsp. thailandensis

Class: Sulfur metabolism. Proteins placed by automatic annotation (unreviewed entries).

Member: glutathione gamma-glutamate hydrolase (EC 3.4.19.13); gamma-glutamyltransferase (EC 2.3.2.2). Genes: ggt (Ppb6_01943, A0A1C0U4N1)
  glutathione + H2O = L-cysteinylglycine + L-glutamate [RHEA:28807]
  an S-substituted glutathione + H2O = an S-substituted L-cysteinylglycine + L-glutamate [RHEA:59468]
  an N-terminal (5-L-glutamyl)-[peptide] + an alpha-amino acid = 5-L-glutamyl amino acid + an N-terminal L-alpha-aminoacyl-[peptide] [RHEA:23904]
